A KEGG organism pathway
Organism: Christiangramia salexigens (Prokaryotes > Bacteria > Bacteroidota > Christiangramia)
The steps and any description are KEGG's general ones. This genome's genes are matched to them by orthology.

## Genes
LPB144_02300: histidine kinase [K13924; EC 2.1.1.80, 3.1.1.61]

Name of this pathway: Bacterial chemotaxis - Christiangramia salexigens
KEGG pathway grl02030
Class: Cellular Processes > Cell motility

Chemotaxis is the process by which cells sense chemical gradients in their environment and then move towards more favorable conditions. In chemotaxis, events at the receptors control autophosphorylation of the CheA histidine kinase, and the phosphohistidine is the substrate for the response regulator CheY, which catalyzes the transfer of the phosphoryl group to a conserved aspartate. The resulting CheY-P can interact with the switch mechanism in the motor. This interaction causes a change in behavior, such as in direction or speed of rotation of flagella.
